# Ubiquitin mediated proteolysis - Panthera uncia (snow leopard)
KEGG pathway puc04120
Organism: Panthera uncia (snow leopard) (Eukaryotes > Animals > Mammals > Carnivora)
Projected from a reference pathway through KEGG orthologs, so not all of it need apply to this organism.
Class: Genetic Information Processing > Folding, sorting and degradation

Protein ubiquitination plays an important role in eukaryotic cellular processes. It mainly functions as a signal for 26S proteasome dependent protein degradation. The addition of ubiquitin to proteins being degraded is performed by a reaction cascade consisting of three enzymes, named E1 (ubiquitin activating enzyme), E2 (ubiquitin conjugating enzyme), and E3 (ubiquitin ligase). Each E3 has specificity to its substrate, or proteins to be targeted by ubiquitination. Many E3s are discovered in eukaryotes and they are classified into four types: HECT type, U-box type, single RING-finger type, and multi-subunit RING-finger type. Multi-subunit RING-finger E3s are exemplified by cullin-Rbx E3s and APC/C. They consist of a RING-finger-containing subunit (RBX1 or RBX2) that functions to bind E2s, a scaffold-like cullin molecule, adaptor proteins, and a target recognizing subunit that binds substrates.

## Genes
  HERC1 (125908871): probable E3 ubiquitin-protein ligase HERC1 isoform X1 [K10594; EC 2.3.2.26]
  PIAS1 (125908908): E3 SUMO-protein ligase PIAS1 isoform X1 [K04706; EC 2.3.2.-]
  CBL (125908921): E3 ubiquitin-protein ligase CBL isoform X1 [K04707; EC 2.3.2.27]
  UBE4A (125909369): ubiquitin conjugation factor E4 A isoform X1 [K10596; EC 2.3.2.27]
  125909600: elongin-C-like [K03872]
  PML (125910134): protein PML isoform X1 [K10054; EC 2.3.2.-]
  UBE2Q2 (125910187): ubiquitin-conjugating enzyme E2 Q2 isoform X1 [K10582; EC 2.3.2.23]
  UBE3A (125910204): ubiquitin-protein ligase E3A isoform X1 [K10587; EC 2.3.2.26]
  DET1 (125910281): DET1 homolog isoform X1 [K10571]
  CUL5 (125910317): cullin-5 [K10612]
  HERC2 (125910402): E3 ubiquitin-protein ligase HERC2 [K10595; EC 2.3.2.26]
  125911014: LOW QUALITY PROTEIN: ubiquitin-60S ribosomal protein L40-like [K02927]
  UBE2F (125911017): NEDD8-conjugating enzyme UBE2F isoform X1 [K10687; EC 2.3.2.34]
  TRIP12 (125911099): E3 ubiquitin-protein ligase TRIP12 isoform X1 [K10590; EC 2.3.2.26]
  125911290: LOW QUALITY PROTEIN: ubiquitin-like [K08770]
  UBE2E3 (125911515): ubiquitin-conjugating enzyme E2 E3 [K20217; EC 2.3.2.23]
  CUL3 (125911736): cullin-3 isoform X1 [K03869]
  PIAS3 (125912178): E3 SUMO-protein ligase PIAS3 isoform X1 [K16064; EC 2.3.2.-]
  CDC20 (125912678): cell division cycle protein 20 homolog isoform X1 [K03363]
  FBXO2 (125913112): F-box only protein 2 [K10099]
  UBE4B (125913136): ubiquitin conjugation factor E4 B isoform X1 [K10597; EC 2.3.2.27]
  UBE2J2 (125913241): ubiquitin-conjugating enzyme E2 J2 [K04554; EC 2.3.2.23]
  125913373: elongin-B-like [K03873]
  UBE2U (125913427): ubiquitin-conjugating enzyme E2 U isoform X1 [K10584; EC 2.3.2.23]
  UBE3B (125914045): ubiquitin-protein ligase E3B isoform X1 [K10588; EC 2.3.2.26]
  FBXW8 (125914127): F-box/WD repeat-containing protein 8 [K10264]
  ANAPC7 (125914189): anaphase-promoting complex subunit 7 [K03354]
  ANAPC5 (125914192): anaphase-promoting complex subunit 5 isoform X1 [K03352]
  PIAS2 (125914633): E3 SUMO-protein ligase PIAS2 isoform X1 [K16063; EC 2.3.2.-]
  NEDD4L (125914723): E3 ubiquitin-protein ligase NEDD4-like isoform X1 [K13305; EC 2.3.2.26]
  KLHL9 (125914831): kelch-like protein 9 [K10447]
  CBLC (125915166): E3 ubiquitin-protein ligase CBL-C [K22518; EC 2.3.2.27]
  UBA2 (125915282): SUMO-activating enzyme subunit 2 [K10685; EC 6.2.1.45]
  UBE2S (125915557): ubiquitin-conjugating enzyme E2 S [K10583; EC 2.3.2.23]
  UBE2M (125915649): NEDD8-conjugating enzyme Ubc12 [K10579; EC 2.3.2.34]
  SIAH1 (125915940): E3 ubiquitin-protein ligase SIAH1 isoform X1 [K04506; EC 2.3.2.27]
  SAE1 (125916182): SUMO-activating enzyme subunit 1 [K10684; EC 6.2.1.45]
  WWP2 (125916287): NEDD4-like E3 ubiquitin-protein ligase WWP2 isoform X1 [K05630; EC 2.3.2.26]
  125916526: elongin-B-like [K03873]
  125917180: baculoviral IAP repeat-containing protein 3-like isoform X1 [K16060]
  125917249: E3 ubiquitin-protein ligase NEDD4 isoform X1 [K10591; EC 2.3.2.26]
  125917254: RING finger protein 37 isoform X1 [K10600; EC 2.3.2.27]
  125917255: RING finger protein 37 isoform X1 [K10600; EC 2.3.2.27]
  125917260: E3 ubiquitin-protein ligase NEDD4 isoform X1 [K10591; EC 2.3.2.26]
  125917281: RING-type E3 ubiquitin-protein ligase PPIL2 [K10598; EC 5.2.1.8]
  125917430: cullin-7 [K10613]
  125917675: E3 SUMO-protein ligase PIAS4-like [K16065; EC 2.3.2.27]
  125917677: E3 SUMO-protein ligase PIAS4-like [K16065; EC 2.3.2.27]
  125918027: baculoviral IAP repeat-containing protein 3-like isoform X1 [K16060]
  125918123: uncharacterized protein LOC125918123 [K04555; EC 2.3.2.23]
  125918152: (E3-independent) E2 ubiquitin-conjugating enzyme-like [K10581; EC 2.3.2.24]
  125918153: (E3-independent) E2 ubiquitin-conjugating enzyme-like [K10581; EC 2.3.2.24]
  125918171: RING-type E3 ubiquitin-protein ligase PPIL2 [K10598; EC 5.2.1.8]
  125918380: cullin-7 [K10613]
  UBE2R2 (125918859): ubiquitin-conjugating enzyme E2 R2 isoform X1 [K02207; EC 2.3.2.23]
  MDM2 (125919324): E3 ubiquitin-protein ligase Mdm2 isoform X1 [K06643; EC 2.3.2.27]
  UBE2N (125919418): ubiquitin-conjugating enzyme E2 N [K10580; EC 2.3.2.23]
  CUL2 (125920038): cullin-2 isoform X1 [K03870]
  RBX1 (125920366): E3 ubiquitin-protein ligase RBX1 [K03868; EC 2.3.2.32]
  UBE2G2 (125920675): ubiquitin-conjugating enzyme E2 G2 isoform X1 [K04555; EC 2.3.2.23]
  TRIM32 (125920706): E3 ubiquitin-protein ligase TRIM32 [K10607; EC 2.3.2.27]
  AIRE (125920819): autoimmune regulator [K10603]
  CBLB (125920912): E3 ubiquitin-protein ligase CBL-B isoform X1 [K22517; EC 2.3.2.27]
  UBE2E1 (125921360): ubiquitin-conjugating enzyme E2 E1 isoform X1 [K20217; EC 2.3.2.23]
  125921666: LOW QUALITY PROTEIN: ubiquitin-conjugating enzyme E2 N-like [K10580; EC 2.3.2.23]
  RNF7 (125921976): RING-box protein 2 isoform X1 [K10611]
  ANAPC13 (125921989): anaphase-promoting complex subunit 13 [K12456]
  125922024: ubiquitin-conjugating enzyme E2 E2 isoform X1 [K20217; EC 2.3.2.23]
  ANAPC4 (125922686): anaphase-promoting complex subunit 4 isoform X1 [K03351]
  UBA6 (125922775): ubiquitin-like modifier-activating enzyme 6 isoform X1 [K10699; EC 6.2.1.45]
  HERC3 (125922924): probable E3 ubiquitin-protein ligase HERC3 [K10614; EC 2.3.2.26]
  125922994: ubiquitin-40S ribosomal protein S27a [K02977]
  ANAPC10 (125923133): anaphase-promoting complex subunit 10 isoform X1 [K03357]
  RHOBTB2 (125923340): rho-related BTB domain-containing protein 2 [K07868]
  UBE2K (125923585): ubiquitin-conjugating enzyme E2 K isoform X1 [K04649; EC 2.3.2.23]
  RCHY1 (125923655): RING finger and CHY zinc finger domain-containing protein 1 isoform X1 [K10144; EC 2.3.2.27]
  UBE2D3 (125923694): ubiquitin-conjugating enzyme E2 D3 isoform X1 [K06689; EC 2.3.2.23]
  ANAPC2 (125923705): anaphase-promoting complex subunit 2 [K03349]
  FBXW7 (125923757): F-box/WD repeat-containing protein 7 isoform X1 [K10260]
  WWP1 (125924570): NEDD4-like E3 ubiquitin-protein ligase WWP1 isoform X1 [K05633; EC 2.3.2.26]
  UBE2W (125924608): ubiquitin-conjugating enzyme E2 W isoform X1 [K10688; EC 2.3.2.23, 2.3.2.25]
  ELOC (125924610): elongin-C [K03872]
  UBR5 (125924770): E3 ubiquitin-protein ligase UBR5 isoform X1 [K10593; EC 2.3.2.26]
  COP1 (125925178): E3 ubiquitin-protein ligase COP1 isoform X1 [K10143; EC 2.3.2.27]
  UBE2Q1 (125925738): ubiquitin-conjugating enzyme E2 Q1 [K10582; EC 2.3.2.23]
  ANAPC11 (125926243): anaphase-promoting complex subunit 11 [K03358]
  SOCS3 (125926301): suppressor of cytokine signaling 3 [K04696]
  UBE2Z (125926449): ubiquitin-conjugating enzyme E2 Z [K10585; EC 2.3.2.23]
  BRCA1 (125926591): breast cancer type 1 susceptibility protein isoform X1 [K10605; EC 2.3.2.27]
  CDC26 (125926997): anaphase-promoting complex subunit CDC26 [K03359]
  UBE2I (125927133): SUMO-conjugating enzyme UBC9 isoform X1 [K10577]
  ELOB (125927206): elongin-B [K03873]
  MGRN1 (125927267): E3 ubiquitin-protein ligase MGRN1 isoform X1 [K10604; EC 2.3.2.27]
  CDC27 (125927327): cell division cycle protein 27 homolog isoform X1 [K03350]
  125927344: S-phase kinase-associated protein 1 [K03094]
  SMURF2 (125927361): E3 ubiquitin-protein ligase SMURF2 [K04678; EC 2.3.2.26]
  TRIM37 (125927422): E3 ubiquitin-protein ligase TRIM37 isoform X1 [K10608; EC 2.3.2.27]
  SOCS1 (125927882): suppressor of cytokine signaling 1 [K04694]
  STUB1 (125928407): E3 ubiquitin-protein ligase CHIP [K09561; EC 2.3.2.27]
  SMURF1 (125928540): E3 ubiquitin-protein ligase SMURF1 isoform X1 [K04678; EC 2.3.2.26]
  CDC34 (125928769): ubiquitin-conjugating enzyme E2 R1 isoform X1 [K02207; EC 2.3.2.23]
  PIAS4 (125928858): E3 SUMO-protein ligase PIAS4 isoform X1 [K16065; EC 2.3.2.27]
  UBA52 (125929258): ubiquitin-60S ribosomal protein L40 [K02927]
  UBA7 (125929361): ubiquitin-like modifier-activating enzyme 7 [K10698; EC 6.2.1.45]
  UBA3 (125929554): NEDD8-activating enzyme E1 catalytic subunit isoform X1 [K10686; EC 6.2.1.64]
  VHL (125929628): von Hippel-Lindau disease tumor suppressor [K03871]
  BIRC2 (125929805): baculoviral IAP repeat-containing protein 2 [K16060]
  UBE2H (125930143): ubiquitin-conjugating enzyme E2 H isoform X1 [K10576; EC 2.3.2.23]
  UBE3C (125930340): ubiquitin-protein ligase E3C [K10589; EC 2.3.2.26]
  KEAP1 (125930546): kelch-like ECH-associated protein 1 [K10456]
  CUL1 (125930932): cullin-1 [K03347]
  SYVN1 (125930935): E3 ubiquitin-protein ligase synoviolin [K10601; EC 2.3.2.27]
  MID1 (125931468): E3 ubiquitin-protein ligase Midline-1 isoform X1 [K08285; EC 2.3.2.27]
  125931508: E3 ubiquitin-protein ligase SIAH1-like [K04506; EC 2.3.2.27]
  UBA1 (125931636): ubiquitin-like modifier-activating enzyme 1 [K03178; EC 6.2.1.45]
  125931716: anaphase-promoting complex subunit 10-like [K03357]
  HUWE1 (125932152): E3 ubiquitin-protein ligase HUWE1 isoform X1 [K10592; EC 2.3.2.26]
  KLHL13 (125932245): kelch-like protein 13 [K10447]
  CUL4B (125932251): cullin-4B isoform X1 [K10609]
  UBE2A (125932269): ubiquitin-conjugating enzyme E2 A isoform X1 [K10573; EC 2.3.2.23]
  XIAP (125932285): E3 ubiquitin-protein ligase XIAP [K04725; EC 2.3.2.27]
  125932358: ubiquitin-conjugating enzyme E2 N-like [K10580; EC 2.3.2.23]
  125932589: LOW QUALITY PROTEIN: ubiquitin-conjugating enzyme E2 G1-like [K10575; EC 2.3.2.23]
  UBE2D1 (125932647): ubiquitin-conjugating enzyme E2 D1 isoform X1 [K06689; EC 2.3.2.23]
  HERC4 (125932667): probable E3 ubiquitin-protein ligase HERC4 isoform X1 [K10615; EC 2.3.2.26]
  DDB1 (125932668): DNA damage-binding protein 1 isoform X1 [K10610]
  ANAPC16 (125932710): anaphase-promoting complex subunit 16 isoform X1 [K25229]
  PRPF19 (125932804): pre-mRNA-processing factor 19 [K10599; EC 2.3.2.27]
  RHOBTB1 (125933240): rho-related BTB domain-containing protein 1 isoform X1 [K07868]
  BTRC (125933427): F-box/WD repeat-containing protein 1A isoform X1 [K03362]
  UBE2L6 (125933524): ubiquitin/ISG15-conjugating enzyme E2 L6 [K04553; EC 2.3.2.23]
  CUL4A (125933975): cullin-4A [K10609]
  DDB2 (125933993): DNA damage-binding protein 2 isoform X1 [K10140]
  CDC16 (125933994): cell division cycle protein 16 homolog isoform X1 [K03353]
  TRAF6 (125934537): TNF receptor-associated factor 6 [K03175; EC 2.3.2.27]
  125934609: ubiquitin-conjugating enzyme E2 N-like [K10580; EC 2.3.2.23]
  SKP2 (125934645): S-phase kinase-associated protein 2 [K03875]
  ERCC8 (125934921): DNA excision repair protein ERCC-8 isoform X1 [K10570]
  FBXW11 (125934991): F-box/WD repeat-containing protein 11 isoform X1 [K03362]
  FBXO4 (125935009): F-box only protein 4 isoform X1 [K10291]
  UBE2QL1 (125935318): ubiquitin-conjugating enzyme E2Q-like protein 1 [K10582; EC 2.3.2.23]
  SKP1 (125935490): S-phase kinase-associated protein 1 isoform X1 [K03094]
  UBE2B (125935496): ubiquitin-conjugating enzyme E2 B [K10574; EC 2.3.2.23]
  CDC23 (125935544): cell division cycle protein 23 homolog [K03355]
  UBE2D2 (125935574): ubiquitin-conjugating enzyme E2 D2 isoform X1 [K06689; EC 2.3.2.23]
  MAP3K1 (125935639): mitogen-activated protein kinase kinase kinase 1 isoform X1 [K04416; EC 2.7.11.25]
  ITCH (125936082): E3 ubiquitin-protein ligase Itchy homolog isoform X1 [K05632; EC 2.3.2.26]
  BIRC7 (125936284): baculoviral IAP repeat-containing protein 7 [K16061]
  UBE2C (125936533): ubiquitin-conjugating enzyme E2 C [K06688; EC 2.3.2.23]
  RPS27A (125937003): ubiquitin-40S ribosomal protein S27a [K02977]
  FANCL (125937015): E3 ubiquitin-protein ligase FANCL isoform X1 [K10606; EC 2.3.2.27]
  125937242: anaphase-promoting complex subunit 15 isoform X1 [K25228]
  ANAPC1 (125937448): LOW QUALITY PROTEIN: anaphase-promoting complex subunit 1 [K03348]
  BIRC6 (125937546): baculoviral IAP repeat-containing protein 6 isoform X1 [K10586; EC 2.3.2.23]
  UBE2J1 (125937952): ubiquitin-conjugating enzyme E2 J1 isoform X1 [K10578; EC 2.3.2.23]
  125938024: elongin-C-like [K03872]
  PRKN (125938088): E3 ubiquitin-protein ligase parkin [K04556; EC 2.3.2.31]
  NHLRC1 (125939529): E3 ubiquitin-protein ligase NHLRC1 [K10602; EC 2.3.2.27]

## Related pathways
  Proteasome
